MapMan bin: RNA processing > ribonuclease activities > RNA-dependent RNase P complex > component RPP21
Species: Zostera marina
Database: MapMan bin assignment (PLAZA 5.0)
Identifier: 16.6.3.7
Parent bin: RNA processing > ribonuclease activities > RNA-dependent RNase P complex

Genes assigned to this bin (1):
- Zosma03g08220
